3,4-dihydroxybenzoate biosynthesis in Paracoccus litorisediminis

Class: Aromatic compound metabolism. Proteins placed by automatic annotation (unreviewed entries).

Sub-pathway: 3,4-dihydroxybenzoate from 3-dehydroquinate
Step 2 of 2: 3-dehydroshikimate dehydratase (EC 4.2.1.118). Genes: GL300_03400 (A0A844HFD6), GL300_20715 (A0A844HR59)
  3-dehydroshikimate = 3,4-dihydroxybenzoate + H2O [RHEA:24848]
